Pathway: Ether lipid metabolism - Pantoea dispersa
KEGG pathway pdip00565
Organism: Pantoea dispersa (Prokaryotes > Bacteria > Enterobacteria > Pantoea)
The steps and any description are KEGG's general ones. This genome's genes are matched to them by orthology.
Only part of this genome's gene assignments is listed here.
Class: Metabolism > Lipid metabolism

Reactions
  O-1-Alk-1-enyl-2-acyl-sn-glycero-3-phosphoethanolamine => 1-(1-Alkenyl)-sn-glycero-3-phosphoethanolamine. O-1-Alk-1-enyl-2-acyl-sn-glycero-3-phosphoethanolamine + H2O <=> 1-(1-Alkenyl)-sn-glycero-3-phosphoethanolamine + Carboxylate (R07379, EC 3.1.1.4). Catalysed by phospholipase A1/A2: pldA (KFZ74_18740).
  1-Radyl-2-acyl-sn-glycero-3-phosphocholine => 1-Organyl-2-lyso-sn-glycero-3-phosphocholine. 1-Radyl-2-acyl-sn-glycero-3-phosphocholine + H2O <=> 1-Organyl-2-lyso-sn-glycero-3-phosphocholine + Carboxylate (R07387, EC 3.1.1.4). Catalysed by phospholipase A1/A2: pldA.
